Solute transport > carrier-mediated transport > MFS superfamily > nitrate transporter (NRT2)
Tripterygium wilfordii, MapMan bin assignment (PLAZA 5.0)

Identifier: 24.2.2.10
Parent bin: Solute transport > carrier-mediated transport > MFS superfamily

Genes assigned to this bin (4):
TWI75G0778, TWI36G0242, TWI79G0609, TWI36G1651
